Glaesserella parasuis KL0318
============================

Carbohydrate-active enzymes of this genome, by CAZy family (locus or protein name [GenBank protein]).
Taxonomy ID: 738
Lineage: cellular organisms; Bacteria; Pseudomonadati; Pseudomonadota; Gammaproteobacteria; Pasteurellales; Pasteurellaceae; Glaesserella
Glycoside Hydrolases (GH) in 17 proteins; GlycosylTransferases (GT) in 27 proteins; Carbohydrate Esterases (CE) in 2 proteins; Carbohydrate-Binding Modules (CBM) in 5 proteins

GH2
  JT17_03905 (fragment) [AIK89946.1]
GH3
  JT17_10790 [AIK91114.1]
GH23
  JT17_01780 [AIK89558.1]
  JT17_08620 (MltC) [AIK90738.1]
  JT17_10055 [AIK90990.1]
GH24
  JT17_00865 [AIK89406.1]
  JT17_00375 [AIK89319.1]
GH29
  JT17_07250 [AIK90517.1]
GH32
  JT17_09840 [AIK90955.1]
GH35
  JT17_02640 [AIK89713.1]
GH77
  JT17_02415 [AIK89672.1]
GH102
  JT17_00995 [AIK89424.1]
GH103
  JT17_00205 [AIK89295.1]
GH108
  JT17_05830 [AIK90275.1]
GHnc
  JT17_08135 [AIK90668.1]
GT2
  JT17_03395 [AIK89852.1]
  JT17_04100 [AIK89984.1]
  JT17_10650 [AIK91092.1]
  JT17_04095 [AIK89983.1]
  JT17_10835 [AIK91122.1]
GT5
  JT17_02140 (GlgA) [AIK89623.1]
GT8
  JT17_10830 [AIK91121.1]
GT9
  JT17_10610 [AIK91084.1]
  JT17_09430 [AIK90881.1]
  JT17_08785 [AIK90769.1]
GT19
  JT17_10555 (LpxB) [AIK91073.1]
GT25
  JT17_04110 [AIK89985.1]
  JT17_10810 [AIK91118.1]
  JT17_10815 [AIK91119.1]
GT26
  JT17_09615 [AIK90914.1]
GT28
  JT17_03010 (MurG) [AIK89781.1]
GT30
  JT17_08435 [AIK90716.1]
GT32
  JT17_09775 [AIK90945.1]
GT35
  JT17_00175 [AIK89290.1]
GT51
  JT17_09630 (MrcB) [AIK90917.1]
  JT17_03715 [AIK89910.1]
GT52
  JT17_03410 [AIK89854.1]
  JT17_04115 [AIK89986.1]
GT56
  JT17_09625 [AIK90916.1]
GT119
  JT17_03015 [AIK89782.1]
  JT17_09290 [AIK90858.1]
GT120
  JT17_09620 [AIK90915.1]
CE9
  JT17_04835 (NagA) [AIK90106.1]
CE11
  JT17_02980 (LpxC) [AIK89775.1]
CBM48+GH13
  JT17_02160 [AIK89627.1]
  JT17_02150 [AIK89625.1]
CBM50
  JT17_08090 [AIK90662.1]
  JT17_04140 [AIK89991.1]
  JT17_08095 [AIK90663.1]